Organism: Phaeovulum veldkampii DSM 11550. Proteins placed by automatic annotation (unreviewed entries).

Sub-pathway: UDP-alpha-D-glucuronate from UDP-alpha-D-glucose
Step 1 of 1: UDP-glucose 6-dehydrogenase (EC 1.1.1.22). Genes: C5F46_01725 (A0A2T4JM03)
  UDP-alpha-D-glucose + 2 NAD(+) + H2O = UDP-alpha-D-glucuronate + 2 NADH + 3 H(+) [RHEA:23596]

Pathway: UDP-alpha-D-glucuronate biosynthesis (nucleotide-sugar biosynthesis) in Phaeovulum veldkampii DSM 11550.
